One subsystem of EMBL GEMs Pseudomonas sagittaria JCM 18195, a genome-scale metabolic model of Pseudomonas sagittaria JCM 18195: 119 reactions and 122 genes.
The model file names no subsystems; reactions are grouped by the subsystem or pathway that their identifiers have in BiGG, VMH, KEGG or MetaCyc, so a group may be only a fragment of its pathway.

reaction | equation | compartment | EC | gene rule | PMID
4-aminobenzoate synthase | 4-amino-4-deoxychorismate → 4-Aminobenzoate + H+ + Pyruvate | cytosol | 4.1.3.38 | WP_092431320.1 or WP_092431324.1 | -
1-deoxy-D-xylulose 5-phosphate synthase | Glyceraldehyde 3-phosphate + H+ + Pyruvate → CO2 + 1-deoxy-D-xylulose 5-phosphate | cytosol | 2.2.1.7 | WP_092433130.1 | -
1-deoxy-D-xylulose reductoisomerase | 1-deoxy-D-xylulose 5-phosphate + H+ + NADPH → 2-C-methyl-D-erythritol 4-phosphate + NADP+ | cytosol | 1.1.1.267 | WP_092430877.1 | -
2-C-methyl-D-erythritol 4-phosphate cytidylyltransferase | 2-C-methyl-D-erythritol 4-phosphate + CTP + H+ → 4-(cytidine 5'-diphospho)-2-C-methyl-D-erythritol + Diphosphate | cytosol | 2.7.7.60 | WP_092430915.1 | -
4-(cytidine 5'-diphospho)-2-C-methyl-D-erythritol kinase | 4-(cytidine 5'-diphospho)-2-C-methyl-D-erythritol + ATP → 2-phospho-4-(cytidine 5'-diphospho)-2-C-methyl-D-erythritol + ADP + H+ | cytosol | 2.7.1.148 | WP_092427919.1 | -
2-C-methyl-D-erythritol 2,4-cyclodiphosphate synthase | 2-phospho-4-(cytidine 5'-diphospho)-2-C-methyl-D-erythritol → 2-C-methyl-D-erythritol 2,4-cyclodiphosphate + CMP | cytosol | 4.6.1.12 | WP_092431002.1 | -
2C-methyl-D-erythritol 2,4 cyclodiphosphate dehydratase | 2-C-methyl-D-erythritol 2,4-cyclodiphosphate + NADH → 1-hydroxy-2-methyl-2-(E)-butenyl 4-diphosphate + H2O + NAD+ | cytosol | - | WP_092434110.1 | -
1-hydroxy-2-methyl-2-(E)-butenyl 4-diphosphate reductase (dmpp) | H+ + 1-hydroxy-2-methyl-2-(E)-butenyl 4-diphosphate + NADH → Dimethylallyl diphosphate + H2O + NAD+ | cytosol | 1.17.1.2 | WP_092432131.1 | -
Dimethylallyltranstransferase | Dimethylallyl diphosphate + Isopentenyl diphosphate → Geranyl diphosphate + Diphosphate | cytosol | 2.5.1.1 | WP_092433133.1 | -
Geranyltranstransferase | Geranyl diphosphate + Isopentenyl diphosphate → Farnesyl diphosphate + Diphosphate | cytosol | 2.5.1.10 | WP_092433133.1 | -
Heme O synthase | Farnesyl diphosphate + H2O + Protoheme → Heme O + Diphosphate | cytosol | 2.5.1.- | WP_092431767.1 | -
Octaprenyl pyrophosphate synthase | Farnesyl diphosphate + 5 Isopentenyl diphosphate → All-trans-Octaprenyl diphosphate + 5 Diphosphate | cytosol | 2.5.1.90 | WP_092429453.1 | -
1,4-dihydroxy-2-naphthoate octaprenyltransferase | 1,4-Dihydroxy-2-naphthoate + All-trans-Octaprenyl diphosphate → 2-Demethylmenaquinone 8 + CO2 + H+ + Diphosphate | cytosol | - | - | -
S-adenosylmethione:2-demethylmenaquinone methyltransferase | 2-Demethylmenaquinone 8 + S-Adenosyl-L-methionine → S-Adenosyl-L-homocysteine + H+ + Menaquinone 8 | cytosol | - | WP_092430139.1 or WP_092434287.1 | -
L-aspartate oxidase | L-Aspartate + Menaquinone 8 → H+ + Iminoaspartate + Menaquinol 8 | cytosol | - | WP_092428669.1 | -
Quinolinate synthase | Dihydroxyacetone phosphate + Iminoaspartate → 2 H2O + Phosphate + Quinolinate | cytosol | 2.5.1.72 | WP_092432338.1 | -
Nicotinate-nucleotide diphosphorylase (carboxylating) | 2 H+ + 5-Phospho-alpha-D-ribose 1-diphosphate + Quinolinate → CO2 + Nicotinate D-ribonucleotide + Diphosphate | cytosol | 2.4.2.19 | WP_092432021.1 | -
Hydroxybenzoate octaprenyltransferase | 4-Hydroxybenzoate + All-trans-Octaprenyl diphosphate → 3-Octaprenyl-4-hydroxybenzoate + Diphosphate | cytosol | 2.5.1.39 | WP_092431717.1 | -
Octaprenyl-hydroxybenzoate decarboxylase | 3-Octaprenyl-4-hydroxybenzoate + H+ → 2-Octaprenylphenol + CO2 | cytosol | 4.1.1.98 | WP_092431544.1 | -
2-Octaprenylphenol hydroxylase | 2-Octaprenylphenol + 0.5 O2 → 2-Octaprenyl-6-hydroxyphenol | cytosol | - | WP_092430137.1 | -
Undecaprenyl diphosphate synthase | Farnesyl diphosphate + 8 Isopentenyl diphosphate → 8 Diphosphate + Undecaprenyl diphosphate | cytosol | 2.5.1, 2.5.1.31, 2.5.1. | WP_092435502.1 | -
1-hydroxy-2-methyl-2-(E)-butenyl 4-diphosphate reductase (ipdp) | H+ + 1-hydroxy-2-methyl-2-(E)-butenyl 4-diphosphate + NADH → H2O + Isopentenyl diphosphate + NAD+ | cytosol | 1.17.1.2 | WP_092432035.1 or WP_092432131.1 | -
Pyridoxine 5'-phosphate synthase | 1-deoxy-D-xylulose 5-phosphate + NAD+ + O-Phospho-4-hydroxy-L-threonine → CO2 + H+ + 2 H2O + NADH + Pyridoxine 5'-phosphate + Phosphate | cytosol | - | WP_092431465.1 and WP_092433997.1 | -
Pyridoxine 5'-phosphate oxidase | O2 + Pyridoxine 5'-phosphate → Hydrogen peroxide + Pyridoxal 5'-phosphate | cytosol | 1.4.3.5 | WP_092427736.1 or WP_092430923.1 | -
Alanine transaminase | L-Alanine + Pyridoxal 5'-phosphate → Pyridoxamine 5'-phosphate + Pyruvate | cytosol | - | - | -
Pyridoxamine 5'-phosphate oxidase | H2O + O2 + Pyridoxamine 5'-phosphate → Hydrogen peroxide + Ammonium + Pyridoxal 5'-phosphate | cytosol | 1.4.3.5 | WP_092427736.1 | -
Thiazole phosphate synthesis | ATP + L-Cysteine + 1-deoxy-D-xylulose 5-phosphate + L-Tyrosine → 4-Methyl-5-(2-phosphoethyl)-thiazole + L-Alanine + AMP + CO2 + H+ + H2O + Diphosphate + 4-Hydroxy-benzyl alcohol | cytosol | - | WP_092432023.1 or WP_092433110.1 | -
Thiamine-phosphate diphosphorylase | 2-Methyl-4-amino-5-hydroxymethylpyrimidine diphosphate + 4-Methyl-5-(2-phosphoethyl)-thiazole + H+ → Diphosphate + Thiamin monophosphate | cytosol | 2.5.1.3 | WP_092427629.1 | -
Thiamine-phosphate kinase | ATP + Thiamin monophosphate → ADP + Thiamine diphosphate | cytosol | 2.7.4.16 | WP_092430072.1 or WP_092433110.1 | -
Thiamin pyrophosphatase | H2O + Thiamine diphosphate → H+ + Phosphate + Thiamin monophosphate | cytosol | 3.6.1.15 | WP_092434181.1 | -
S-adenosylmethione:2-demthylmenaquinole methyltransferase (menaquinone 8) | 2-Demethylmenaquinol 8 + S-Adenosyl-L-methionine → S-Adenosyl-L-homocysteine + H+ + Menaquinol 8 | cytosol | 2.1.1.163 | WP_092430139.1 | -
4-amino-2-methyl-5-phosphomethylpyrimidine synthetase | 5-amino-1-(5-phospho-D-ribosyl)imidazole + H2O + NAD+ → 4-Amino-2-methyl-5-phosphomethylpyrimidine + 2 Formate + 3 H+ + NADH | cytosol | - | WP_092430282.1 | -
Phosphomethylpyrimidine kinase | 4-Amino-2-methyl-5-phosphomethylpyrimidine + ATP → 2-Methyl-4-amino-5-hydroxymethylpyrimidine diphosphate + ADP | cytosol | 2.7.4.7 | WP_092427627.1 or WP_092427629.1 | -
2-Methyl-4-amino-5-hydroxymethylpyrimidine diphosphatase | 2-Methyl-4-amino-5-hydroxymethylpyrimidine diphosphate + H2O → 4-Amino-2-methyl-5-phosphomethylpyrimidine + H+ + Phosphate | cytosol | - | WP_092434181.1 | -
5-amino-6-(5-phosphoribosylamino)uracil reductase | 5-Amino-6-(5'-phosphoribosylamino)uracil + H+ + NADPH → 5-Amino-6-(5'-phosphoribitylamino)uracil + NADP+ | cytosol | 1.1.1.193 | WP_092433279.1 | -
Pyrimidine phosphatase | 5-Amino-6-(5'-phosphoribitylamino)uracil + H2O → 4-(1-D-Ribitylamino)-5-aminouracil + Phosphate | cytosol | 3.1.3.- | WP_092431053.1 | -
Riboflavin synthase | 4-(1-D-Ribitylamino)-5-aminouracil + 3,4-dihydroxy-2-butanone 4-phosphate → 6,7-Dimethyl-8-(1-D-ribityl)lumazine + 2 H2O + Phosphate | cytosol | 2.5.1.78 | WP_090306466.1 | -
Riboflavin synthase | 2 6,7-Dimethyl-8-(1-D-ribityl)lumazine → 4-(1-D-Ribitylamino)-5-aminouracil + Riboflavin | cytosol | 2.5.1.9 | WP_092433107.1 | -
Flavin reductase (NAD) | H+ + NADH + Riboflavin → NAD+ + Reduced riboflavin | cytosol | 1.5.1.41 | WP_092431542.1 | -
Riboflavin kinase | ATP + Riboflavin → ADP + FMN + H+ | cytosol | 2.7.1.26 | WP_092432043.1 | -
FMN adenylyltransferase | ATP + FMN + H+ → FAD + Diphosphate | cytosol | 2.7.7.2 | WP_092432043.1 | -
FMN reductase | FMN + H+ + NADH → Reduced FMN + NAD+ | cytosol | 1.5.1.42 | WP_092428810.1 or WP_092431542.1 | -
FMN reductase | FMN + H+ + NADPH → Reduced FMN + NADP+ | cytosol | 1.5.1.39 | WP_092431542.1 or WP_092431949.1 | -
Aspartate 1-decarboxylase | L-Aspartate + H+ → Beta-Alanine + CO2 | cytosol | 4.1.1.15 | WP_092429356.1 | -
Pantothenate synthase | Beta-Alanine + ATP + (R)-Pantoate → AMP + H+ + (R)-Pantothenate + Diphosphate | cytosol | 6.3.2.1 | WP_092429354.1 | -
Pantothenate kinase | ATP + (R)-Pantothenate → D-4'-Phosphopantothenate + ADP + H+ | cytosol | 2.7.1.33 | WP_092433054.1 | -
L-aspartate oxidase | L-Aspartate + Ubiquinone-8 → H+ + Iminoaspartate + Ubiquinol-8 | cytosol | - | WP_092428669.1 | -
L-aspartate oxidase | L-Aspartate + Fumarate → H+ + Iminoaspartate + Succinate | cytosol | 1.5.99 | WP_092428669.1 | -
L-aspartate oxidase | L-Aspartate + O2 → H+ + Hydrogen peroxide + Iminoaspartate | cytosol | 1.4.3.16 | WP_092428350.1 or WP_092428669.1 or WP_092434028.1 | -
Biotin synthase (ala-L producing) | L-Cysteine + Dethiobiotin → L-Alanine + Biotin + 2 H+ | cytosol | - | WP_092430018.1 | -
Biotin synthase | Dethiobiotin + 2 Sulfur ⇌ Biotin + Hydrogen sulfide | cytosol | 2.8.1.6 | - | -
Biotin synthase | S-Adenosyl-L-methionine + Dethiobiotin + Sulfur → Biotin + 5'-Deoxyadenosine + H+ + L-Methionine | cytosol | 2.8.1.6 | WP_092430018.1 | -
5'-deoxyadenosine nuclosidase | 5'-Deoxyadenosine + H2O → 5'-deoxyribose + Adenine | cytosol | - | - | -
Chorismate pyruvate lyase | Chorismate → 4-Hydroxybenzoate + Pyruvate | cytosol | 4.1.3.40 | WP_092431715.1 | -
Cyclic pyranopterin monophosphate synthase | GTP + H2O → Cyclic pyranopterin monophosphate + Diphosphate | cytosol | 4.1.99.18 | WP_092432118.1 and WP_092432142.1 | -
Molybdopterin synthase | Cyclic pyranopterin monophosphate + Cu2+ + 2 MoaD Protein with thiocarboxylate → 5 H+ + 2 MoaD Protein with carboxylate + Molybdopterin | cytosol | - | WP_092432068.1 and WP_092432070.1 | -
Molybdopterin synthase sulfurylase | ATP + H+ + MoaD Protein with carboxylate → MoaD Protein with bound AMP + Diphosphate | cytosol | - | WP_092427838.1 | -
MoaD sulfuration (nadh, assumed) | IscS with bound sulfur + MoaD Protein with bound AMP + NADH → AMP + IscS sulfur acceptor protein + MoaD Protein with thiocarboxylate + NAD+ | cytosol | - | WP_092427482.1 and WP_092432070.1 | -
ISC Cysteine desulfuration | L-Cysteine + IscS sulfur acceptor protein → L-Alanine + IscS with bound sulfur | cytosol | - | WP_092427482.1 or WP_092432504.1 | -
ISC [2Fe-2S] regeneration | [2Fe-1S] desulfurated iron-sulfur cluster + IscS with bound sulfur + IscU scaffold protein → 4 H+ + IscS sulfur acceptor protein + IscU with bound [2Fe-2S] cluster | cytosol | - | (WP_090305609.1 and WP_092427482.1) or (WP_092432502.1 and WP_092432504.1) | -
ISC [2Fe-2S] Synthesis II | FADH2 + 2 Fe2+ + 2 IscS with bound sulfur + IscU with bound [2Fe-2S] cluster → FAD + 6 H+ + 2 IscS sulfur acceptor protein + IscU with two bound [2Fe-2S] clusters | cytosol | - | (WP_092432502.1 and WP_092432504.1) or (WP_090305609.1 and WP_092427482.1 and WP_092431610.1) | -
ISC [4Fe-4S] Reduction | FADH2 + 2 H+ + IscU with two bound [2Fe-2S] clusters → FAD + IscU with bound [4Fe-4S] cluster | cytosol | - | WP_090305609.1 or (WP_092432502.1 and WP_092432504.1) | -
ISC [4Fe-4S] Transfer | 4 H+ + IscU with bound [4Fe-4S] cluster → [4Fe-4S] iron-sulfur cluster + IscU scaffold protein | cytosol | - | (WP_090305609.1 and WP_090305612.1) or (WP_092432502.1 and WP_092432504.1) | -
Lipoate synthase | [4Fe-4S] iron-sulfur cluster + 2 S-Adenosyl-L-methionine + H+ + NAD+ + Octanoate (protein bound) → [2Fe-2S] iron-sulfur cluster + 2 5'-Deoxyadenosine + 2 Fe2+ + Lipoate (protein bound) + 2 L-Methionine + NADH | cytosol | - | WP_092427647.1 | -
Biotin synthase | [2Fe-2S] iron-sulfur cluster + S-Adenosyl-L-methionine + Dethiobiotin → [2Fe-1S] desulfurated iron-sulfur cluster + Biotin + 5'-Deoxyadenosine + H+ + L-Methionine | cytosol | - | WP_092430018.1 | -
Ferrochelatase | Fe2+ + Protoporphyrin → 2 H+ + Protoheme | cytosol | 4.99.1.1 | WP_092427808.1 | -
Sirohydrochlorin ferrochelatase | Fe2+ + Sirohydrochlorin → 3 H+ + Siroheme | cytosol | 4.99.1.4 | WP_092434140.1 | -
ISC [2Fe-2S] Transfer | 4 H+ + IscU with bound [2Fe-2S] cluster → [2Fe-2S] iron-sulfur cluster + IscU scaffold protein | cytosol | - | (WP_090305609.1 and WP_090305612.1) or (WP_092432502.1 and WP_092432504.1) | -
Molybdopterin adenylyltransferase | ATP + H+ + Molybdopterin → Adenylated molybdopterin + Diphosphate | cytosol | 2.7.7.75 | WP_092432524.1 | -
Molybdenum cofactor synthase | 2 H+ + Molybdate + Adenylated molybdopterin → AMP + Cu2+ + H2O + Molybdenum cofactor | cytosol | - | WP_092432526.1 | -
Molybdopterin cytidine dinucleotide synthase | CTP + H+ + Molybdenum cofactor → Molybdopterin cytosine dinucleotide + Diphosphate | cytosol | - | - | -
3,4-Dihydroxy-2-butanone-4-phosphate synthase | D-Ribulose 5-phosphate → 3,4-dihydroxy-2-butanone 4-phosphate + Formate + H+ | cytosol | 4.1.99.12 | WP_092433108.1 | -
Dihydrofolate synthase | ATP + Dihydropteroate + L-Glutamate → ADP + 7,8-Dihydrofolate + H+ + Phosphate | cytosol | 6.3.2.17 | WP_092432563.1 | -
Dihydrofolate reductase | 7,8-Dihydrofolate + H+ + NADPH ⇌ NADP+ + 5,6,7,8-Tetrahydrofolate | cytosol | 1.5.1.3 | WP_092429729.1 or WP_092432088.1 | -
Erythrose 4-phosphate dehydrogenase | D-Erythrose 4-phosphate + H2O + NAD+ ⇌ 4-Phospho-D-erythronate + 2 H+ + NADH | cytosol | 1.2.1.72 | WP_092429969.1 or WP_092430612.1 | -
Erythronate 4-phosphate (4per) dehydrogenase | 4-Phospho-D-erythronate + NAD+ ⇌ H+ + NADH + 2-Oxo-3-hydroxy-4-phosphobutanoate | cytosol | 1.1.1.290 | WP_092434346.1 | -
O-Phospho-4-hydroxy-L-threonine:2-oxoglutarate aminotransferase | L-Glutamate + 2-Oxo-3-hydroxy-4-phosphobutanoate ⇌ 2-Oxoglutarate + O-Phospho-4-hydroxy-L-threonine | cytosol | 2.6.1.52 | WP_092432132.1 | -
4-Hydroxy-L-threonine synthase | H2O + O-Phospho-4-hydroxy-L-threonine → 4-Hydroxy-L-threonine + Phosphate | cytosol | 4.2.3.1 | WP_092431917.1 | -
FAD reductase | FAD + H+ + NADH → FADH2 + NAD+ | cytosol | 1.5.1.45 | WP_092430057.1 or WP_092431542.1 | -
Fe(III) reduction | FADH2 + 2 Fe3+ → FAD + 2 Fe2+ + 2 H+ | cytosol | - | WP_092431542.1 | -
Gamma-glutamylcysteine synthetase | ATP + L-Cysteine + L-Glutamate → ADP + Gamma-L-Glutamyl-L-cysteine + H+ + Phosphate | cytosol | 6.3.2.2 | WP_092429928.1 | -
Glutathione synthetase | ATP + Gamma-L-Glutamyl-L-cysteine + Glycine → ADP + Reduced glutathione + H+ + Phosphate | cytosol | 6.3.2.3 | WP_092429645.1 | -
Formaldehyde glutathione ligase (spontaneous) | Formaldehyde + Reduced glutathione ⇌ Hydroxymethylglutathione | cytosol | 4.4.1.22 | none (spontaneous) | -
Formaldehyde dehydrogenase | Hydroxymethylglutathione + NAD+ ⇌ S-Formylglutathione + H+ + NADH | cytosol | 1.1.1, 1.1.1.284 | WP_092430997.1 | -
S-Formylglutathione hydralase | S-Formylglutathione + H2O → Formate + Reduced glutathione + H+ | cytosol | 3.1.2.12 | WP_092430999.1 | -
Glutathione oxidoreductase | Oxidized glutathione + H+ + NADPH ⇌ 2 Reduced glutathione + NADP+ | cytosol | 1.8.1.7 | WP_092430640.1 | -
GTP cyclohydrolase I | GTP + H2O → 2-Amino-4-hydroxy-6-(erythro-1,2,3-trihydroxypropyl)dihydropteridine triphosphate + Formate + H+ | cytosol | 3.5.4.16 | WP_092432090.1 | -
Dihydroneopterin triphosphate pyrophosphatase | 2-Amino-4-hydroxy-6-(erythro-1,2,3-trihydroxypropyl)dihydropteridine triphosphate + H2O → Dihydroneopterin monophosphate + H+ + Diphosphate | cytosol | 3.6.1.67 | WP_090309017.1 or WP_092427893.1 or WP_092429818.1 or WP_092431083.1 or WP_092434714.1 | -
Dihydroneopterin monophosphate dephosphorylase | Dihydroneopterin monophosphate + H2O → Dihydroneopterin + Phosphate | cytosol | 3.6.1.- | WP_090309017.1 or WP_092429818.1 or WP_092431083.1 or WP_092434714.1 | -
GTP diphosphokinase | ATP + GTP → AMP + Guanosine 3'-diphosphate 5'-triphosphate + H+ | cytosol | 2.7.6.5 | WP_092432402.1 | -
Guanosine-5'-triphosphate,3'-diphosphate diphosphatase | Guanosine 3'-diphosphate 5'-triphosphate + H2O → H+ + Phosphate + Guanosine 3',5'-bis(diphosphate) | cytosol | 3.6.1.40 | WP_092431549.1 | -
Guanosine-3',5'-bis(diphosphate) 3'-diphosphatase | H2O + Guanosine 3',5'-bis(diphosphate) → GDP + Diphosphate | cytosol | 3.1.7.2 | WP_092431695.1 | -
Hydroxymethylpyrimidine kinase (ATP) | 4-Amino-5-hydroxymethyl-2-methylpyrimidine + ATP → 4-Amino-2-methyl-5-phosphomethylpyrimidine + ADP + H+ | cytosol | 2.7.1.49 | WP_092427627.1 or WP_092427629.1 or WP_092432099.1 | -
Lipoyl(octanoyl) transferase | H+ + Octanoyl-ACP (n-C8:0ACP) → Acyl carrier protein + Octanoate (protein bound) | cytosol | - | WP_092427649.1 | -
3-methyl-2-oxobutanoate hydroxymethyltransferase | 3-Methyl-2-oxobutanoate + H2O + 5,10-Methylenetetrahydrofolate → 2-Dehydropantoate + 5,6,7,8-Tetrahydrofolate | cytosol | 2.1.2.11 | WP_092429352.1 | -
2-dehydropantoate 2-reductase | 2-Dehydropantoate + H+ + NADPH → NADP+ + (R)-Pantoate | cytosol | 1.1.1.169 | WP_092427891.1 or WP_092429192.1 | -
NAD diphosphatase | H2O + NAD+ → AMP + 2 H+ + NMN | cytosol | 3.6.1.9 | WP_092432680.1 or WP_092434213.1 | -
NMN nucleosidase | H2O + NMN → H+ + Nicotinamide + Alpha-D-Ribose 5-phosphate | cytosol | 3.2.2.14 | - | -
Nicotinamidase | H2O + Nicotinamide → Nicotinate + Ammonium | cytosol | 3.5.1.19 | WP_092428741.1 or WP_092428926.1 | -
NAD kinase | ATP + NAD+ → ADP + H+ + NADP+ | cytosol | 2.7.1.23 | WP_092432580.1 | -
NAD synthase (nh3) | ATP + Deamino-NAD+ + Ammonium → AMP + H+ + NAD+ + Diphosphate | cytosol | 6.3.1.5 | WP_092427768.1 | -
Nmn hydrolysis | H2O + NMN → Phosphate + N Ribosylnicotinamide C11H15N2O5 | extracellular space | 3.1.3.5 | WP_092428042.1 | -
Naphthoate synthase | O-Succinylbenzoyl-CoA → CoA + 1,4-Dihydroxy-2-naphthoate | cytosol | 4.1.3.36 | WP_092429085.1 or WP_092432400.1 | -
Phosphopantothenoylcysteine decarboxylase | N-((R)-4-Phosphopantothenoyl)-L-cysteine + H+ → CO2 + Pantetheine 4'-phosphate | cytosol | 4.1.1.36 | WP_092431671.1 | -
Pantetheine-phosphate adenylyltransferase | ATP + H+ + Pantetheine 4'-phosphate → Dephospho-CoA + Diphosphate | cytosol | 2.7.7.3 | WP_092429713.1 | -
Dephospho-CoA kinase | ATP + Dephospho-CoA → ADP + CoA + H+ | cytosol | 2.7.1.24 | WP_092427422.1 | -
Ribosylnicotinamide kinase | ATP + N Ribosylnicotinamide C11H15N2O5 → ADP + H+ + NMN | cytosol | 2.7.1.22 | WP_092435322.1 | -
Coproporphyrinogen oxidase (O2 required) | Coproporphyrinogen III + 2 H+ + O2 → 2 CO2 + 2 H2O + Protoporphyrinogen IX | cytosol | 1.3.3.3 | WP_092433453.1 | -
Protoporphyrinogen oxidase (aerobic) | 1.5 O2 + Protoporphyrinogen IX → 3 H2O + Protoporphyrin | cytosol | 1.3.3.4 | WP_092427840.1 or WP_092431372.1 | -
Oxygen Independent coproporphyrinogen-III oxidase | 2 S-Adenosyl-L-methionine + Coproporphyrinogen III → 2 CO2 + 2 5'-Deoxyadenosine + 2 L-Methionine + Protoporphyrinogen IX | cytosol | 1.3.99.22 | WP_092429681.1 or WP_092434705.1 | -
Glutamate-1-semialdehyde aminotransferase | L-Glutamate 1-semialdehyde ⇌ 5-Amino-4-oxopentanoate | cytosol | 5.4.3.8 | WP_092427631.1 or WP_092435661.1 | -
Porphobilinogen synthase | 2 5-Amino-4-oxopentanoate → H+ + 2 H2O + Porphobilinogen | cytosol | 4.2.1.24 | WP_092431555.1 | -
Hydroxymethylbilane synthase | H2O + 4 Porphobilinogen → Hydroxymethylbilane + 4 Ammonium | cytosol | 4.3.1.8 | WP_092431599.1 | -
Uroporphyrinogen-III synthase | Hydroxymethylbilane → H2O + Uroporphyrinogen III | cytosol | 4.2.1.75 | WP_092431596.1 | -
Uroporphyrinogen methyltransferase | 2 S-Adenosyl-L-methionine + Uroporphyrinogen III → 2 S-Adenosyl-L-homocysteine + Dihydrosirohydrochlorin + H+ | cytosol | 2.1.1.107 | WP_092429296.1 or WP_092431594.1 or WP_092434140.1 | -
Sirohydrochlorin dehydrogenase (NAD) | Dihydrosirohydrochlorin + NAD+ → H+ + NADH + Sirohydrochlorin | cytosol | 1.3.1.76 | WP_092434140.1 | -
Uroporphyrinogen decarboxylase (uroporphyrinogen III) | 4 H+ + Uroporphyrinogen III → 4 CO2 + Coproporphyrinogen III | cytosol | 4.1.1.37 | WP_092430177.1 | -
Glutamyl-tRNA reductase | L-Glutamyl-tRNA(Glu) + H+ + NADPH → L-Glutamate 1-semialdehyde + NADP+ + TRNA (Glu) | cytosol | 1.2.1.70 | WP_092427844.1 | -
Glutamyl-tRNA synthetase | ATP + L-Glutamate + TRNA (Glu) → AMP + L-Glutamyl-tRNA(Glu) + Diphosphate | cytosol | 6.1.1.24 | WP_092429342.1 or WP_092432529.1 | -

Genes: WP_092434181.1, WP_092431917.1, WP_092431320.1, WP_092431324.1, WP_092430139.1, WP_092434287.1, WP_092430282.1, WP_092433279.1, WP_092429356.1, WP_092428669.1, WP_092428350.1, WP_092434028.1, WP_092430018.1, WP_092427919.1, WP_092431715.1, WP_092432118.1, WP_092432142.1, WP_092433453.1, WP_092429681.1, WP_092434705.1, WP_092433108.1, WP_092429729.1, WP_092432088.1, WP_092432563.1, WP_092433133.1, WP_092432131.1, WP_090309017.1, WP_092429818.1, WP_092431083.1, WP_092434714.1, WP_092427893.1, WP_092427422.1, WP_092427891.1, WP_092429192.1, WP_092430877.1, WP_092433130.1, WP_092429969.1, WP_092430612.1, WP_092430057.1, WP_092431542.1, WP_092430997.1, WP_092427808.1, WP_092432043.1, WP_092428810.1, WP_092431949.1, WP_092427631.1, WP_092435661.1, WP_092429928.1, WP_092427844.1, WP_092429342.1, WP_092432529.1, WP_092430640.1, WP_092429645.1, WP_092432090.1, WP_092431549.1, WP_092432402.1, WP_092431717.1, WP_092431767.1, WP_092431599.1, WP_092427627.1, WP_092427629.1, WP_092432099.1, WP_090305609.1, WP_092427482.1, WP_092432502.1, WP_092432504.1, WP_092431610.1, WP_090305612.1, WP_092432035.1, WP_092427649.1, WP_092427647.1, WP_092434110.1, WP_092431002.1, WP_092430915.1, WP_092432070.1, WP_092432526.1, WP_092429352.1, WP_092432524.1, WP_092432068.1, WP_092427838.1, WP_092432680.1, WP_092434213.1, WP_092432580.1, WP_092427768.1, WP_092428042.1, WP_092428741.1, WP_092428926.1, WP_092432021.1, WP_092429085.1, WP_092432400.1, WP_092429453.1, WP_092432132.1, WP_092431544.1, WP_092430137.1, WP_092429354.1, WP_092427736.1, WP_092430923.1, WP_092431465.1, WP_092433997.1, WP_092434346.1, WP_092431053.1, WP_092433054.1, WP_092431555.1, WP_092431671.1, WP_092431695.1, WP_092427840.1, WP_092431372.1, WP_092429713.1, WP_092432338.1, WP_090306466.1, WP_092433107.1, WP_092435322.1, WP_092430999.1, WP_092434140.1, WP_092432023.1, WP_092433110.1, WP_092430072.1, WP_092435502.1, WP_092429296.1, WP_092431594.1, WP_092431596.1, WP_092430177.1

Subsystem: Cofactor and Prosthetic Group Biosynthesis